Inflammatory mediator regulation of TRP channels - Orcinus orca (killer whale)
KEGG pathway oor04750
Organism: Orcinus orca (killer whale) (Eukaryotes > Animals > Mammals > Artiodactyla)
Projected from a reference pathway through KEGG orthologs, so not all of it need apply to this organism.
Class: Organismal Systems > Sensory system

The TRP channels that exhibit a unique response to temperature have been given the name thermo-TRPs. Among all thermo- TRP channels, TRPV1-4, TRPM8, and TRPA1 are expressed in subsets of nociceptive dorsal root ganglion (DRG) neuron cell bodies including their peripheral and central projections. These channels can be modulated indirectly by inflammatory mediators such as PGE2, bradykinin, ATP, NGF, and proinflammatory cytokines that are generated during tissue injury. While the noxious heat receptor TRPV1 is sensitized (that is, their excitability can be increased) by post-translational modifications upon activation of G-protein coupled receptors (GPCRs) or tyrosine kinase receptors, the receptors for inflammatory mediators, the same action appears to mainly desensitize TRPM8, the main somatic innocuous cold sensor. This aforementioned sensitization could allow the receptor to become active at body temperature, so it not only contributes toward thermal hypersensitivity but also is possibly a substrate for ongoing persistent pain.

Interactions and regulation (reference wiring, genes placed by orthology)
  Key: -> activation, -| inhibition, => induced expression, =| repressed expression, --- binding, -+- dissociation, ..> indirect effect, -/- lost interaction, ... state change.
  Prostaglandin E2 -> PTGER2/PTGER4
  PTGER2/PTGER4 -> 101282939 [GNAS]/101286834 [GNAS]
  101282939 [GNAS]/101286834 [GNAS] -> ADCY1 group (ADCY1, ADCY2, ADCY3, ADCY4, ADCY5, ADCY6, ADCY7, ADCY8, ADCY9)
  ADCY1 group -> 3',5'-Cyclic AMP
  3',5'-Cyclic AMP -> PRKACA/PRKACB
  PRKACA/PRKACB -> TRPV1 (phosphorylation)
  PRKACA/PRKACB -> TRPV4 (indirect effect)
  PRKACA/PRKACB -| TRPM8 (indirect effect)
  Serotonin -> HTR2A/HTR2C/HTR2B
  HTR2A/HTR2C/HTR2B -> 101279781 [GNAQ]
  101279781 [GNAQ] -> PLA2G4F group (PLA2G4F, PLA2G4E, PLA2G4A, PLA2G4D, PLA2G4B, PLA2G6); PLCB1 group (PLCB1, PLCB4, PLCB3, PLCB2)
  PLA2G4F group -> Arachidonate
  PLCB1 group -> D-myo-Inositol 1,4,5-trisphosphate; Diacylglycerol
  D-myo-Inositol 1,4,5-trisphosphate -> ITPR1/ITPR2/ITPR3
  Diacylglycerol -> PRKCE
  PRKCE -> PPP1CB/PPP1CA/PPP1CC; TRPV1
  PPP1CB/PPP1CA/PPP1CC -| TRPM8 (dephosphorylation)
  KNG1 -> BDKRB1/BDKRB2
  BDKRB1/BDKRB2 -> 101279781 [GNAQ]
  PLA2G4F group -> Arachidonate/(5Z,7E,9E,14Z,17Z)-Icosapentaenoate; Lysophospholipid
  Arachidonate/(5Z,7E,9E,14Z,17Z)-Icosapentaenoate -| TRPM8
  Lysophospholipid -> TRPM8
  5,6-EET/8,9-EET -> TRPV4
  F2RL1 -> 101279781 [GNAQ]
  Diacylglycerol -> PRKCA group (PRKCA, PRKCB, PRKCG, PRKCD, PRKCE, PRKCH, PRKCQ)
  PRKCA group -> TRPV4 (phosphorylation)
  Histamine -> HRH1
  HRH1 -> 101279781 [GNAQ]
  ATP -> P2RY2
  P2RY2 -> 101279781 [GNAQ]
  Calcium cation -> PRKCE
  12(S)-HPETE -> TRPV1
  H+ -> TRPV1; ASIC1 group (ASIC1, ASIC2, ASIC3, ASIC4)
  Calcium cation -> TRPV1; CALM2 group (CALM2, CALML6, CALM3, CALM1, 101282017 [CALM], 101284096 [CALM], 105748632 [CALM], 125961823 [CALM], 125961824 [CALM], 125961825 [CALM], 125961826 [CALM], 125961827 [CALM], 125961828 [CALM])
  CALM2 group -> CAMK2D group (CAMK2D, CAMK2A, CAMK2G, CAMK2B)
  CAMK2D group -> TRPV1 (phosphorylation)
  Capsaicin -> TRPV1
  12(S)-HPETE/15(S)-HPETE/5(S)-HETE -> TRPV1
  Phorbol -> TRPV4
  IL1B -> IL1R1/IL1RAP
  IL1R1/IL1RAP -> MAP2K3/MAP2K6 (indirect effect)
  MAP2K3/MAP2K6 -> MAPK13 group (MAPK13, MAPK14, MAPK10, MAPK8, MAPK9, 101287579 [P38], 101287833 [P38])
  MAPK13 group -> TRPV1 (indirect effect)
  Resiniferatoxin -> TRPV1
  N-Arachidonyldopamine -> TRPV1
  Anandamide -> TRPV1
  Ethanol -> TRPV1
  IGF1 -> TRPV2
  (-)-Menthol -> TRPM8
  Icilin -> TRPM8
  1,8-Cineole -> TRPM8
  NGF -> NTRK1
  NTRK1 -> PLCG1/PLCG2; PIK3CA group (PIK3CA, PIK3CD, PIK3CB, PIK3R3, PIK3R2, PIK3R1)
  PIK3CA group -> PRKCD
  PRKCD -> SRC
  SRC -> TRPV1 (phosphorylation)
  TRPV1 -> TRPV1 (indirect effect)
  PLCG1/PLCG2 -> Diacylglycerol; D-myo-Inositol 1,4,5-trisphosphate
  PRKCE -> TRPV1 (phosphorylation)
  (+)-Camphor/(-)-Camphor -> TRPV3
  2-Aminoethyl diphenylborinate -> TRPV3

Genes
  CAMK2D (101269181): calcium/calmodulin-dependent protein kinase type II subunit delta isoform X16 [K04515; EC 2.7.11.17]
  MAPK13 (101269212): mitogen-activated protein kinase 13 isoform X7 [K04441; EC 2.7.11.24]
  MAPK14 (101269458): mitogen-activated protein kinase 14 isoform X1 [K04441; EC 2.7.11.24]
  PLA2G4F (101269805): cytosolic phospholipase A2 zeta [K16342; EC 3.1.1.4]
  IGF1 (101269950): insulin-like growth factor I isoform X2 [K05459]
  PLA2G4E (101270052): cytosolic phospholipase A2 epsilon isoform X1 [K16342; EC 3.1.1.4]
  PLA2G4A (101270543): cytosolic phospholipase A2 isoform X1 [K16342; EC 3.1.1.4]
  PLCB1 (101270548): 1-phosphatidylinositol 4,5-bisphosphate phosphodiesterase beta-1 isoform X1 [K05858; EC 3.1.4.11]
  PLCB4 (101270961): 1-phosphatidylinositol 4,5-bisphosphate phosphodiesterase beta-4 isoform X1 [K05858; EC 3.1.4.11]
  PRKCH (101271138): protein kinase C eta type isoform X1 [K18051; EC 2.7.11.13]
  BDKRB2 (101271639): B2 bradykinin receptor [K03916]
  HTR2A (101271859): 5-hydroxytryptamine receptor 2A [K04157]
  CAMK2A (101271879): calcium/calmodulin-dependent protein kinase type II subunit alpha isoform X1 [K04515; EC 2.7.11.17]
  101272104: taurochenodeoxycholic 6 alpha-hydroxylase-like [K07425; EC 1.14.14.80]
  P2RY2 (101272289): P2Y purinoceptor 2 [K04269]
  101272359: cytochrome P450 4A11-like [K07425; EC 1.14.14.80]
  PRKACA (101272376): cAMP-dependent protein kinase catalytic subunit alpha [K04345; EC 2.7.11.11]
  ADCY6 (101273023): adenylate cyclase type 6 isoform X1 [K08046; EC 4.6.1.1]
  CALM2 (101273078): calmodulin-2 [K02183]
  ADCY8 (101273171): adenylate cyclase type 8 isoform X1 [K08048; EC 4.6.1.1]
  NTRK1 (101273503): high affinity nerve growth factor receptor isoform X1 [K03176; EC 2.7.10.1]
  ADCY7 (101273592): adenylate cyclase type 7 isoform X1 [K08047; EC 4.6.1.1]
  PRKACB (101273911): cAMP-dependent protein kinase catalytic subunit beta isoform X1 [K04345; EC 2.7.11.11]
  PLCB3 (101274558): 1-phosphatidylinositol 4,5-bisphosphate phosphodiesterase beta-3 isoform X1 [K05858; EC 3.1.4.11]
  TRPV4 (101274956): transient receptor potential cation channel subfamily V member 4 [K04973]
  SRC (101275089): proto-oncogene tyrosine-protein kinase Src isoform X3 [K05704; EC 2.7.10.2]
  TRPV1 (101275243): transient receptor potential cation channel subfamily V member 1 [K05222]
  PRKCD (101275504): protein kinase C delta type isoform X1 [K06068; EC 2.7.11.13]
  MAP2K3 (101275666): dual specificity mitogen-activated protein kinase kinase 3 isoform X2 [K04432; EC 2.7.12.2]
  TRPV3 (101275670): transient receptor potential cation channel subfamily V member 3 isoform X4 [K04972]
  HRH1 (101275696): histamine H1 receptor [K04149]
  PRKCA (101276350): protein kinase C alpha type [K02677; EC 2.7.11.13]
  PRKCE (101276402): protein kinase C epsilon type isoform X1 [K18050; EC 2.7.11.13]
  PRKCG (101276418): protein kinase C gamma type isoform X1 [K19663; EC 2.7.11.13]
  PRKCQ (101276634): protein kinase C theta type isoform X2 [K18052; EC 2.7.11.13]
  PRKCB (101277002): protein kinase C beta type isoform X1 [K19662; EC 2.7.11.13]
  TRPM8 (101277054): transient receptor potential cation channel subfamily M member 8 isoform X1 [K04983]
  PLA2G6 (101277123): 85/88 kDa calcium-independent phospholipase A2 isoform X3 [K16343; EC 3.1.1.4]
  BDKRB1 (101277133): B1 bradykinin receptor [K03915]
  PIK3R3 (101277568): phosphatidylinositol 3-kinase regulatory subunit gamma isoform X1 [K02649]
  IL1R1 (101277609): interleukin-1 receptor type 1 isoform X1 [K04386]
  MAPK10 (101277656): mitogen-activated protein kinase 10 isoform X4 [K04440; EC 2.7.11.24]
  NGF (101277874): beta-nerve growth factor [K02582]
  PIK3CA (101278075): phosphatidylinositol 4,5-bisphosphate 3-kinase catalytic subunit alpha isoform [K00922; EC 2.7.1.153]
  ADCY1 (101278368): adenylate cyclase type 1 isoform X1 [K08041; EC 4.6.1.1]
  F2RL1 (101278562): proteinase-activated receptor 2 [K04234]
  CALML6 (101278649): calmodulin-like protein 6 [K02183]
  PIK3CD (101278974): phosphatidylinositol 4,5-bisphosphate 3-kinase catalytic subunit delta isoform isoform X2 [K00922; EC 2.7.1.153]
  ALOX12 (101279538): polyunsaturated fatty acid lipoxygenase ALOX12 isoform X3 [K00458; EC 1.13.11.31]
  101279781: guanine nucleotide-binding protein G(q) subunit alpha [K04634]
  CALM3 (101279979): calmodulin-3 [K02183]
  101280390: cytochrome P450 2C23-like isoform X1 [K07413; EC 1.14.14.1]
  MAP2K6 (101280413): dual specificity mitogen-activated protein kinase kinase 6 isoform X1 [K04433; EC 2.7.12.2]
  PPP1CB (101280558): serine/threonine-protein phosphatase PP1-beta catalytic subunit [K06269; EC 3.1.3.16]
  ASIC4 (101280786): acid-sensing ion channel 4 [K04831]
  ITPR3 (101280894): inositol 1,4,5-trisphosphate receptor type 3 isoform X1 [K04960]
  101281073: LOW QUALITY PROTEIN: cytochrome P450 2C18 [K07413; EC 1.14.14.1]
  ITPR2 (101281155): inositol 1,4,5-trisphosphate receptor type 2 isoform X1 [K04959]
  ASIC3 (101281193): acid-sensing ion channel 3 isoform X3 [K04830]
  MAPK8 (101281228): mitogen-activated protein kinase 8 isoform X2 [K04440; EC 2.7.11.24]
  PIK3R2 (101281352): phosphatidylinositol 3-kinase regulatory subunit beta isoform X2 [K02649]
  PLCG1 (101281412): 1-phosphatidylinositol 4,5-bisphosphate phosphodiesterase gamma-1 isoform X1 [K01116; EC 3.1.4.11]
  PLCB2 (101281417): 1-phosphatidylinositol 4,5-bisphosphate phosphodiesterase beta-2 isoform X9 [K05858; EC 3.1.4.11]
  CAMK2G (101281498): calcium/calmodulin-dependent protein kinase type II subunit gamma isoform X8 [K04515; EC 2.7.11.17]
  ADCY9 (101281654): adenylate cyclase type 9 [K08049; EC 4.6.1.1]
  101282017: calmodulin-alpha-like isoform X1 [K02183]
  PTGER2 (101282504): prostaglandin E2 receptor EP2 subtype [K04259]
  ITPR1 (101282737): inositol 1,4,5-trisphosphate receptor type 1 isoform X2 [K04958]
  101282939: guanine nucleotide-binding protein G(s) subunit alpha [K04632]
  PIK3CB (101283011): phosphatidylinositol 4,5-bisphosphate 3-kinase catalytic subunit beta isoform isoform X1 [K00922; EC 2.7.1.153]
  ADCY5 (101283178): adenylate cyclase type 5 isoform X2 [K08045; EC 4.6.1.1]
  ADCY3 (101283651): adenylate cyclase type 3 isoform X1 [K08043; EC 4.6.1.1]
  KNG1 (101283768): kininogen-1 isoform X1 [K03898]
  101283895: taurochenodeoxycholic 6 alpha-hydroxylase-like [K07425; EC 1.14.14.80]
  101284096: calmodulin-1-like [K02183]
  ASIC1 (101284509): acid-sensing ion channel 1 isoform X1 [K04829]
  HTR2C (101284631): 5-hydroxytryptamine receptor 2C [K04157]
  IL1B (101284892): interleukin-1 beta isoform X2 [K04519]
  PLCG2 (101285216): 1-phosphatidylinositol 4,5-bisphosphate phosphodiesterase gamma-2 [K05859; EC 3.1.4.11]
  PIK3R1 (101285437): phosphatidylinositol 3-kinase regulatory subunit alpha isoform X1 [K02649]
  IL1RAP (101285541): interleukin-1 receptor accessory protein isoform X1 [K04723]
  PPP1CA (101285623): serine/threonine-protein phosphatase PP1-alpha catalytic subunit [K06269; EC 3.1.3.16]
  CALM1 (101285814): calmodulin-1 [K02183]
  HTR2B (101286066): 5-hydroxytryptamine receptor 2B [K04157]
  PLA2G4D (101286206): cytosolic phospholipase A2 delta isoform X1 [K16342; EC 3.1.1.4]
  ADCY2 (101286207): adenylate cyclase type 2 [K08042; EC 4.6.1.1]
  101286834: guanine nucleotide-binding protein G(s) subunit alpha [K04632]
  PPP1CC (101286983): serine/threonine-protein phosphatase PP1-gamma catalytic subunit [K06269; EC 3.1.3.16]
  CAMK2B (101287513): calcium/calmodulin-dependent protein kinase type II subunit beta isoform X5 [K04515; EC 2.7.11.17]
  101287579: mitogen-activated protein kinase 12 isoform X6 [K04441; EC 2.7.11.24]
  MAPK9 (101287701): mitogen-activated protein kinase 9 isoform X5 [K04440; EC 2.7.11.24]
  101287833: mitogen-activated protein kinase 11 isoform X5 [K04441; EC 2.7.11.24]
  TRPV2 (101287874): transient receptor potential cation channel subfamily V member 2 isoform X1 [K04971]
  101287985: cytochrome P450 2J2 isoform X1 [K07418; EC 1.14.14.1, 1.14.14.73, 1.14.14.74, 1.14.14.75]
  PTGER4 (101288108): prostaglandin E2 receptor EP4 subtype [K04261]
  ASIC2 (101289310): acid-sensing ion channel 2 isoform X1 [K04828]
  ADCY4 (101289858): adenylate cyclase type 4 isoform X2 [K08044; EC 4.6.1.1]
  105748632: LOW QUALITY PROTEIN: myosin light chain 1, skeletal muscle isoform-like [K02183]
  PLA2G4B (117195357): cytosolic phospholipase A2 beta isoform X1 [K16342; EC 3.1.1.4]
  125961823: calmodulin-1-like [K02183]
  125961824: calmodulin-1-like [K02183]
  125961825: calmodulin-1-like [K02183]
  125961826: calmodulin-1-like [K02183]
  125961827: calmodulin-1-like [K02183]
  125961828: calmodulin-1-like [K02183]

Compounds on the reference map, across all species
ATP; Calcium cation; H+; Diacylglycerol; Arachidonate; Histamine; (-)-Menthol; Ethanol; 3',5'-Cyclic AMP; Prostaglandin E2; Serotonin; (+)-Camphor; (-)-Camphor; Cinnamaldehyde; D-myo-Inositol 1,4,5-trisphosphate; Sodium cation; Leukotriene B4; (15S)-15-Hydroxy-5,8,11-cis-13-trans-eicosatetraenoate; 5(S)-HETE; 12(S)-HPETE; 15(S)-HPETE; Lysophospholipid; Capsaicin; Allicin; Phorbol; Resiniferatoxin; 1,8-Cineole; Anandamide; (5Z,7E,9E,14Z,17Z)-Icosapentaenoate; N-Arachidonyldopamine; 5,6-EET; 8,9-EET; Allyl isothiocyanate; Icilin; 2-Aminoethyl diphenylborinate

Related pathways
  Arachidonic acid metabolism; MAPK signaling pathway; Calcium signaling pathway
